MapMan bin: Cytoskeleton organisation > actin and tubulin folding > post-CCT Tubulin folding pathway
Species: Amborella trichopoda
Database: MapMan bin assignment (PLAZA 5.0)
Identifier: 20.3.3
Parent bin: Cytoskeleton organisation > actin and tubulin folding
Child terms with annotated genes: Cytoskeleton organisation > actin and tubulin folding > post-CCT Tubulin folding pathway > TFC tubulin folding cofactors (5); Cytoskeleton organisation > actin and tubulin folding > post-CCT Tubulin folding pathway > tubulin folding cofactor (ARL2) (1)

Cytoskeleton organisation > actin and tubulin folding > post-CCT Tubulin folding pathway > TFC tubulin folding cofactors (5):
ATR0594G180 ATR0584G053 ATR1089G039 ATR0829G158 ATR1134G092

Cytoskeleton organisation > actin and tubulin folding > post-CCT Tubulin folding pathway > tubulin folding cofactor (ARL2) (1):
ATR0916G006
